L-arginine biosynthesis in Lottia gigantea

Class: Amino-acid biosynthesis. Proteins placed by automatic annotation (unreviewed entries).

Sub-pathway: L-arginine from L-ornithine and carbamoyl phosphate
Step 2 of 3: argininosuccinate synthase (EC 6.3.4.5). Genes: LOTGIDRAFT_231283 (V4AP53)
  L-citrulline + L-aspartate + ATP = 2-(N(omega)-L-arginino)succinate + AMP + diphosphate + H(+) [RHEA:10932]
